Pathway: Lysine degradation - Cyanobacterium sp. HL-69
KEGG pathway cyl00310
Organism: Cyanobacterium sp. HL-69 (Prokaryotes > Bacteria > Cyanobacteriota > Cyanobacterium)
The steps and any description are KEGG's general ones. This genome's genes are matched to them by orthology.
Class: Metabolism > Amino acid metabolism

[Reactions]
* 5-Oxopentanoate <=> Glutarate. 5-Oxopentanoate + NAD+ + H2O <=> Glutarate + NADH + H+ (R02401, EC 1.2.1.20). Catalysed by succinate-semialdehyde dehydrogenase / glutarate-semialdehyde dehydrogenase: gabD (AA637_07635).
* Enzyme N6-(dihydrolipoyl)lysine => Enzyme N6-(lipoyl)lysine. Enzyme N6-(dihydrolipoyl)lysine + NAD+ <=> Enzyme N6-(lipoyl)lysine + NADH + H+ (R07618, EC 1.8.1.4). Catalysed by dihydrolipoyl dehydrogenase: pdhD (AA637_08720).
* 4-Trimethylammoniobutanal => 4-Trimethylammoniobutanoate. 4-Trimethylammoniobutanal + NAD+ + H2O <=> 4-Trimethylammoniobutanoate + NADH + H+ (R03283, EC 1.2.1.3). Catalysed by aldehyde dehydrogenase (NAD+): AA637_00960.
